Organism: Selenihalanaerobacter shriftii. Proteins placed by automatic annotation (unreviewed entries).

Member: phosphatidylglycerol--prolipoprotein diacylglyceryl transferase (EC 2.5.1.145). Genes: lgt (SAMN02745118_01897, A0A1T4NQP7)
  L-cysteinyl-[prolipoprotein] + a 1,2-diacyl-sn-glycero-3-phospho-(1'-sn-glycerol) = an S-1,2-diacyl-sn-glyceryl-L-cysteinyl-[prolipoprotein] + sn-glycerol 1-phosphate + H(+) [RHEA:56712]

Pathway: lipoprotein biosynthesis (diacylglyceryl transfer) (protein modification) in Selenihalanaerobacter shriftii.
